# Protein translocation > endoplasmic reticulum > co-translational insertion system > Sec61 subcomplex

Organism: Lonicera japonica
Source: MapMan bin assignment (PLAZA 5.0)

Protein translocation > endoplasmic reticulum > co-translational insertion system > Sec61 subcomplex > subunit alpha (4):
- Lj2C317G13
- Lj2A264T35
- Lj2A317T36
- Lj1C826T14

Identifier: 23.3.1.3
Parent bin: Protein translocation > endoplasmic reticulum > co-translational insertion system
Child terms with annotated genes: Protein translocation > endoplasmic reticulum > co-translational insertion system > Sec61 subcomplex > subunit alpha (4)
